EMBL GEMs Desulfovibrio magneticus RS 1: Valine, leucine, and isoleucine metabolism
Organism: Desulfovibrio magneticus RS 1
16 reactions and 15 genes.
The model file names no subsystems; reactions are grouped by the subsystem or pathway that their identifiers have in BiGG, VMH, KEGG or MetaCyc, so a group may be only a fragment of its pathway.

reaction | equation | compartment | EC | gene rule | PMID
ACLS: Acetolactate synthase | H+ + 2 Pyruvate => (S)-2-Acetolactate + CO2 | cytosol | 2.2.1.6 | WP_015861815.1 or (WP_015860857.1 and WP_015860858.1) or (WP_015860857.1 and WP_015861214.1) | -
KARA1: Ketol-acid reductoisomerase (2,3-dihydroxy-3-methylbutanoate) | (R)-2,3-Dihydroxy-3-methylbutanoate + NADP+ <=> (S)-2-Acetolactate + H+ + NADPH | cytosol | 1.1.1.86 | WP_015860859.1 | -
DHAD1: Dihydroxy-acid dehydratase (2,3-dihydroxy-3-methylbutanoate) | (R)-2,3-Dihydroxy-3-methylbutanoate => 3-Methyl-2-oxobutanoate + H2O | cytosol | 4.2.1.9 | WP_012749609.1 | -
IPPS: 2-isopropylmalate synthase | 3-Methyl-2-oxobutanoate + Acetyl-CoA + H2O => 3-Carboxy-3-hydroxy-4-methylpentanoate + CoA + H+ | cytosol | 2.3.3.13 | WP_015860294.1 or WP_043600436.1 | -
IPPMIb: 2-isopropylmalate hydratase | 2-Isopropylmaleate + H2O <=> 3-Carboxy-3-hydroxy-4-methylpentanoate | cytosol | 4.2.1.33 | WP_015860295.1 and WP_015860296.1 | -
VALTA: Valine transaminase | 2-Oxoglutarate + L-Valine <=> 3-Methyl-2-oxobutanoate + L-Glutamate | cytosol | 2.6.1.6 | WP_015860302.1 or WP_015861202.1 | -
ILETA: Isoleucine transaminase | 2-Oxoglutarate + L-Isoleucine <=> (S)-3-Methyl-2-oxopentanoate + L-Glutamate | cytosol | 2.6.1.42 | WP_015860302.1 or WP_015861202.1 | -
LEUTA: Leucine transaminase | 2-Oxoglutarate + L-Leucine <=> 4-Methyl-2-oxopentanoate + L-Glutamate | cytosol | 2.6.1.67 | WP_015860302.1 | -
LEUTAi: Leucine transaminase (irreversible) | 4-Methyl-2-oxopentanoate + L-Glutamate => 2-Oxoglutarate + L-Leucine | cytosol | 2.6.1.67 | WP_015861202.1 | -
IPMD: 3-isopropylmalate dehydrogenase | 3-Carboxy-2-hydroxy-4-methylpentanoate + NAD+ => 3-Carboxy-4-methyl-2-oxopentanoate + H+ + NADH | cytosol | 1.1.1.85 | WP_015860297.1 | -
OMCDC: 2-Oxo-4-methyl-3-carboxypentanoate decarboxylation | 3-Carboxy-4-methyl-2-oxopentanoate + H+ => 4-Methyl-2-oxopentanoate + CO2 | cytosol | 1.1.1.85 | none (spontaneous) | -
IPPMIa: 3-isopropylmalate dehydratase | 3-Carboxy-2-hydroxy-4-methylpentanoate <=> 2-Isopropylmaleate + H2O | cytosol | 4.2.1.33 | WP_015860295.1 and WP_015860296.1 | -
THRD_L: L-threonine deaminase | L-Threonine => 2-Oxobutanoate + Ammonium | cytosol | 4.3.1.19 | WP_015860244.1 or WP_043599919.1 | -
ACHBS: 2-aceto-2-hydroxybutanoate synthase | 2-Oxobutanoate + H+ + Pyruvate => (S)-2-Aceto-2-hydroxybutanoate + CO2 | cytosol | 2.2.1.6 | (WP_015860857.1 and WP_015860858.1) or (WP_015860857.1 and WP_015861214.1) | -
KARA2: Ketol-acid reductoisomerase (2-Acetolactate) | (S)-2-Aceto-2-hydroxybutanoate + H+ + NADPH <=> (R)-2,3-Dihydroxy-3-methylpentanoate + NADP+ | cytosol | 1.1.1.86 | WP_015860859.1 | -
DHAD2: Dihydroxy-acid dehydratase (2,3-dihydroxy-3-methylpentanoate) | (R)-2,3-Dihydroxy-3-methylpentanoate => (S)-3-Methyl-2-oxopentanoate + H2O | cytosol | 4.2.1.9 | WP_012749609.1 | -